Pathway: Pentose and glucuronate interconversions - Staphylococcus muscae
KEGG pathway smus00040
Organism: Staphylococcus muscae (Prokaryotes > Bacteria > Bacilli > Staphylococcus)
The steps and any description are KEGG's general ones. This genome's genes are matched to them by orthology.
Only part of this genome's gene assignments is listed here.
Class: Metabolism > Carbohydrate metabolism

## Reactions
- beta-D-Glucuronoside => D-Glucuronate. H2O + beta-D-Glucuronoside <=> D-Glucuronate + Alcohol (R01478, EC 3.2.1.31). Catalysed by beta-glucuronidase: C7J88_08300.
- D-Xylulose <=> D-Xylulose 5-phosphate. ATP + D-Xylulose <=> ADP + D-Xylulose 5-phosphate (R01639, EC 2.7.1.17). Catalysed by xylulokinase: xylB (C7J88_07495).
- D-Glucose 1-phosphate => UDP-glucose. UTP + D-Glucose 1-phosphate <=> Diphosphate + UDP-glucose (R00289, EC 2.7.7.9). Catalysed by UTP--glucose-1-phosphate uridylyltransferase: galU (C7J88_06570).
- D-Glucuronate <=> D-Fructuronate (R01482, EC 5.3.1.12). Catalysed by glucuronate isomerase: C7J88_08285.
- D-Mannonate <=> 2-Dehydro-3-deoxy-D-gluconate. D-Mannonate <=> 2-Dehydro-3-deoxy-D-gluconate + H2O (R05606, EC 4.2.1.8). Catalysed by mannonate dehydratase: uxuA (C7J88_08290).
- D-Galacturonate <=> D-Tagaturonate (R01983, EC 5.3.1.12). Catalysed by glucuronate isomerase: C7J88_08285.
- D-Xylose <=> D-Xylulose (R01432, EC 5.3.1.5). Catalysed by xylose isomerase: xylA (C7J88_07500).
- D-Ribulose 5-phosphate <=> D-Xylulose 5-phosphate (R01529, EC 5.1.3.1). Catalysed by ribulose-phosphate 3-epimerase: C7J88_00935.
